Organism: Aedes aegypti. Proteins placed by automatic annotation (unreviewed entries).

Sub-pathway: XMP from IMP
Step 1 of 1: IMP dehydrogenase (EC 1.1.1.205). Genes: 5571747 (Q16WB3)
  IMP + NAD(+) + H2O = XMP + NADH + H(+) [RHEA:11708]

Pathway: XMP biosynthesis via de novo pathway (purine metabolism) in Aedes aegypti.
